A KEGG organism pathway
Organism: Oceanicola sp. D3 (Prokaryotes > Bacteria > Alphaproteobacteria > Oceanicola)
Projected from a reference pathway through KEGG orthologs, so not all of it need apply to this organism.
Only part of this genome's gene assignments is listed here.

## Reaction sequence 1
1. D-Galactonate => 2-Dehydro-3-deoxy-D-galactonate. D-Galactonate <=> 2-Dehydro-3-deoxy-D-galactonate + H2O (R03033, EC 4.2.1.6). Catalysed by galactonate dehydratase: FHY55_04285, FHY55_19005.
2. 2-Dehydro-3-deoxy-D-galactonate => 2-Dehydro-3-deoxy-6-phospho-D-galactonate. ATP + 2-Dehydro-3-deoxy-D-galactonate <=> ADP + 2-Dehydro-3-deoxy-6-phospho-D-galactonate (R03387, EC 2.7.1.58). Catalysed by 2-dehydro-3-deoxygalactonokinase: FHY55_19110.
3. 2-Dehydro-3-deoxy-6-phospho-D-galactonate => D-Glyceraldehyde 3-phosphate. 2-Dehydro-3-deoxy-6-phospho-D-galactonate <=> Pyruvate + D-Glyceraldehyde 3-phosphate (R01064, EC 4.1.2.21). Catalysed by 2-dehydro-3-deoxyphosphogalactonate aldolase: FHY55_19105.
4. D-Glyceraldehyde 3-phosphate => 3-Phospho-D-glyceroyl phosphate. D-Glyceraldehyde 3-phosphate + Orthophosphate + NAD+ <=> 3-Phospho-D-glyceroyl phosphate + NADH + H+ (R01061, EC 1.2.1.12). Catalysed by glyceraldehyde 3-phosphate dehydrogenase (phosphorylating): FHY55_06280, gap (FHY55_08590), gap (FHY55_08620).
5. 3-Phospho-D-glyceroyl phosphate => 3-Phospho-D-glycerate. ATP + 3-Phospho-D-glycerate <=> ADP + 3-Phospho-D-glyceroyl phosphate (R01512, EC 2.7.2.3). Catalysed by phosphoglycerate kinase: FHY55_11285.

## Reaction sequence 2 (genes listed for only part of it)
1. D-Galactose <=> alpha-D-Galactose (R10619, EC 5.1.3.3). Catalysed by aldose 1-epimerase: FHY55_19125.
2. alpha-D-Galactose => alpha-D-Galactose 1-phosphate. Reaction R01092.
3. alpha-D-Galactose 1-phosphate + UDP-glucose <=> UDP-alpha-D-galactose + D-Glucose 1-phosphate. Reaction R00955.
4. UDP-alpha-D-galactose <=> UDP-glucose. UDP-glucose <=> UDP-alpha-D-galactose (R00291, EC 5.1.3.2). Catalysed by UDP-glucose 4-epimerase: galE (FHY55_01170), FHY55_01905.

## Further reactions
* D-Tagatose 6-phosphate <=> D-Tagatose 1,6-bisphosphate. D-Tagatose 6-phosphate + ATP <=> D-Tagatose 1,6-bisphosphate + ADP (R03236, EC 2.7.1.11). Catalysed by 6-phosphofructokinase 2: FHY55_18485.
* D-Tagatose 6-phosphate <=> D-Tagatose 1,6-bisphosphate. CTP + D-Tagatose 6-phosphate <=> CDP + D-Tagatose 1,6-bisphosphate (R03237, EC 2.7.1.11). Catalysed by 6-phosphofructokinase 2: FHY55_18485.
* D-Tagatose 6-phosphate <=> D-Tagatose 1,6-bisphosphate. UTP + D-Tagatose 6-phosphate <=> UDP + D-Tagatose 1,6-bisphosphate (R03238, EC 2.7.1.11). Catalysed by 6-phosphofructokinase 2: FHY55_18485.
* D-Tagatose 6-phosphate <=> D-Tagatose 1,6-bisphosphate. ITP + D-Tagatose 6-phosphate <=> IDP + D-Tagatose 1,6-bisphosphate (R03239, EC 2.7.1.11). Catalysed by 6-phosphofructokinase 2: FHY55_18485.
* D-Galactose => D-Galactono-1,4-lactone. D-Galactose + NAD+ <=> D-Galactono-1,4-lactone + NADH + H+ (R01094, EC 1.1.1.48). Catalysed by D-galactose 1-dehydrogenase: FHY55_19130.
* D-Galactose => D-Galactono-1,4-lactone. D-Galactose + NADP+ <=> D-Galactono-1,4-lactone + NADPH + H+ (R01097, EC 1.1.1.48). Catalysed by D-galactose 1-dehydrogenase: FHY55_19130.
* alpha-D-Glucose <=> alpha-D-Glucose 6-phosphate. ATP + alpha-D-Glucose <=> ADP + alpha-D-Glucose 6-phosphate (R01786, EC 2.7.1.2). Catalysed by glucokinase: FHY55_11370.
* Sucrose => D-Glucose + D-Fructose. Sucrose + H2O <=> D-Fructose + D-Glucose (R00801, EC 3.2.1.20). Catalysed by alpha-glucosidase: FHY55_11400, FHY55_14015.
* D-Glucose 1-phosphate <=> UDP-glucose. UTP + D-Glucose 1-phosphate <=> Diphosphate + UDP-glucose (R00289, EC 2.7.7.9). Catalysed by UTP--glucose-1-phosphate uridylyltransferase: galU (FHY55_01175), FHY55_12735.
* D-Glucose 1-phosphate <=> alpha-D-Glucose 6-phosphate (R00959, EC 5.4.2.2). Catalysed by phosphoglucomutase: FHY55_13990.

The pathway described above: Galactose metabolism - Oceanicola sp. D3
KEGG pathway ocd00052
Class: Metabolism > Carbohydrate metabolism

## Modules complete in this genome
* Galactonate degradation, De Ley-Doudoroff pathway, galactonate => glycerate-3P (M00552)
